# Nutrient uptake > metal homeostasis > iron > regulation > bHLH-Ib-class iron/copper homeostasis regulator

Organism: Secale cereale
Source: MapMan bin assignment (PLAZA 5.0)

Genes assigned to this bin (6):
- GWHGASIY034920
- GWHGASIY011499
- GWHGASIY034922
- GWHGASIY042660
- GWHGASIY040607
- GWHGASIY034923

Identifier: 25.4.2.1.6
Parent bin: Nutrient uptake > metal homeostasis > iron > regulation
